# Tryptophan metabolism - Sulfurisphaera tokodaii
KEGG pathway sto00380
Organism: Sulfurisphaera tokodaii (Prokaryotes > Archaea > Thermoproteota > Sulfurisphaera)
The steps and any description are KEGG's general ones. This genome's genes are matched to them by orthology.
Class: Metabolism > Amino acid metabolism

## Reactions
* 2-Oxoadipate => Glutaryl-CoA. 2-Oxoadipate + CoA + NAD+ <=> Glutaryl-CoA + CO2 + NADH + H+ (R01933, EC 1.2.1.-). Catalysed by dihydrolipoyl dehydrogenase: lpdA (STK_06870), lpdA (STK_14870), lpdA (STK_18650), lpdA (STK_18790).
* Crotonoyl-CoA => (S)-3-Hydroxybutanoyl-CoA. (S)-3-Hydroxybutanoyl-CoA <=> Crotonoyl-CoA + H2O (R03026, EC 4.2.1.17). Catalysed by enoyl-CoA hydratase: STK_24160.
* Acetoacetyl-CoA => Acetyl-CoA. 2 Acetyl-CoA <=> CoA + Acetoacetyl-CoA (R00238, EC 2.3.1.9). Catalysed by acetyl-CoA C-acetyltransferase: STK_00790, STK_00960, STK_05140, STK_13500, STK_17990, STK_18000, STK_24180.
